Thiamine diphosphate biosynthesis in Loxodonta africana

Class: Cofactor biosynthesis. Proteins placed by automatic annotation (unreviewed entries).

Sub-pathway: thiamine diphosphate from thiamine
Step 1 of 1. Genes: ENSLAFG00000006457.3 (G3SY78)
  thiamine + UTP = thiamine diphosphate + UMP + H(+) [RHEA:79423]
